A KEGG organism pathway
Organism: Echinococcus granulosus (hydatid tapeworm) (Eukaryotes > Animals > other Protostomes > Flatworms)
Genes are placed on KEGG's reference pathway by orthology. The organism may not use every step.
Only part of this genome's gene assignments is listed here.

Reactions
3-Oxoacyl-CoA <=> (3S)-3-Hydroxyacyl-CoA. (3S)-3-Hydroxyacyl-CoA + NAD+ <=> 3-Oxoacyl-CoA + NADH + H+ (R01778, EC 1.1.1.35). Catalysed by 3-hydroxyacyl-CoA dehydrogenase: EGR_03347.
trans-2,3-Dehydroacyl-CoA => Acyl-CoA. Acyl-CoA + NADP+ <=> trans-2,3-Dehydroacyl-CoA + NADPH + H+ (R07162, EC 1.3.1.38). Catalysed by mitochondrial enoyl-[acyl-carrier protein] reductase / trans-2-enoyl-CoA reductase: EGR_09361.
3-Oxohexanoyl-CoA <=> (S)-Hydroxyhexanoyl-CoA. (S)-Hydroxyhexanoyl-CoA + NAD+ <=> 3-Oxohexanoyl-CoA + NADH + H+ (R04748, EC 1.1.1.35). Catalysed by 3-hydroxyacyl-CoA dehydrogenase: EGR_03347.
trans-Hex-2-enoyl-CoA => Hexanoyl-CoA. trans-Hex-2-enoyl-CoA + NADPH + H+ <=> Hexanoyl-CoA + NADP+ (R06985, EC 1.3.1.38). Catalysed by mitochondrial enoyl-[acyl-carrier protein] reductase / trans-2-enoyl-CoA reductase: EGR_09361.
3-Oxooctanoyl-CoA <=> (S)-3-Hydroxyoctanoyl-CoA. (S)-3-Hydroxyoctanoyl-CoA + NAD+ <=> 3-Oxooctanoyl-CoA + NADH + H+ (R04745, EC 1.1.1.35). Catalysed by 3-hydroxyacyl-CoA dehydrogenase: EGR_03347.
trans-Oct-2-enoyl-CoA => Octanoyl-CoA. Octanoyl-CoA + NADP+ <=> trans-Oct-2-enoyl-CoA + NADPH + H+ (R03776, EC 1.3.1.38). Catalysed by mitochondrial enoyl-[acyl-carrier protein] reductase / trans-2-enoyl-CoA reductase: EGR_09361.
3-Oxodecanoyl-CoA <=> (S)-Hydroxydecanoyl-CoA. (S)-Hydroxydecanoyl-CoA + NAD+ <=> 3-Oxodecanoyl-CoA + NADH + H+ (R04743, EC 1.1.1.35). Catalysed by 3-hydroxyacyl-CoA dehydrogenase: EGR_03347.
trans-Dec-2-enoyl-CoA => Decanoyl-CoA. Decanoyl-CoA + NADP+ <=> trans-Dec-2-enoyl-CoA + NADPH + H+ (R04753, EC 1.3.1.38). Catalysed by mitochondrial enoyl-[acyl-carrier protein] reductase / trans-2-enoyl-CoA reductase: EGR_09361.
3-Oxododecanoyl-CoA <=> (S)-3-Hydroxydodecanoyl-CoA. (S)-3-Hydroxydodecanoyl-CoA + NAD+ <=> 3-Oxododecanoyl-CoA + NADH + H+ (R04741, EC 1.1.1.35). Catalysed by 3-hydroxyacyl-CoA dehydrogenase: EGR_03347.
2-trans-Dodecenoyl-CoA => Lauroyl-CoA. Lauroyl-CoA + NADP+ <=> 2-trans-Dodecenoyl-CoA + NADPH + H+ (R03856, EC 1.3.1.38). Catalysed by mitochondrial enoyl-[acyl-carrier protein] reductase / trans-2-enoyl-CoA reductase: EGR_09361.
3-Oxotetradecanoyl-CoA <=> (S)-3-Hydroxytetradecanoyl-CoA. (S)-3-Hydroxytetradecanoyl-CoA + NAD+ <=> 3-Oxotetradecanoyl-CoA + NADH (R04739, EC 1.1.1.35). Catalysed by 3-hydroxyacyl-CoA dehydrogenase: EGR_03347.
trans-Tetradec-2-enoyl-CoA => Tetradecanoyl-CoA. Tetradecanoyl-CoA + NADP+ <=> trans-Tetradec-2-enoyl-CoA + NADPH + H+ (R03989, EC 1.3.1.38). Catalysed by mitochondrial enoyl-[acyl-carrier protein] reductase / trans-2-enoyl-CoA reductase: EGR_09361.
3-Oxopalmitoyl-CoA <=> (S)-3-Hydroxyhexadecanoyl-CoA. (S)-3-Hydroxyhexadecanoyl-CoA + NAD+ <=> 3-Oxopalmitoyl-CoA + NADH + H+ (R04737, EC 1.1.1.35). Catalysed by 3-hydroxyacyl-CoA dehydrogenase: EGR_03347.
trans-Hexadec-2-enoyl-CoA => Palmitoyl-CoA. Palmitoyl-CoA + NADP+ <=> trans-Hexadec-2-enoyl-CoA + NADPH + H+ (R01278, EC 1.3.1.38). Catalysed by mitochondrial enoyl-[acyl-carrier protein] reductase / trans-2-enoyl-CoA reductase: EGR_09361.
Palmitoyl-CoA => Hexadecanoic acid. Palmitoyl-CoA + H2O <=> CoA + Hexadecanoic acid (R01274, EC 3.1.2.22). Catalysed by palmitoyl-protein thioesterase: EGR_01013.
Malonyl-CoA + Very-long-chain acyl-CoA => Very-long-chain 3-oxoacyl-CoA. Very-long-chain acyl-CoA + Malonyl-CoA <=> Very-long-chain 3-oxoacyl-CoA + CO2 + CoA (R10825, EC 2.3.1.199). Catalysed by elongation of very long chain fatty acids protein 7: EGR_06613.
Very-long-chain 3-oxoacyl-CoA => Very-long-chain (3R)-3-hydroxyacyl-CoA. Very-long-chain (3R)-3-hydroxyacyl-CoA + NADP+ <=> Very-long-chain 3-oxoacyl-CoA + NADPH + H+ (R10826, EC 1.1.1.330). Catalysed by 17beta-estradiol 17-dehydrogenase / very-long-chain 3-oxoacyl-CoA reductase: EGR_02767, EGR_09395.
Very-long-chain (3R)-3-hydroxyacyl-CoA => Very-long-chain trans-2,3-dehydroacyl-CoA. Very-long-chain (3R)-3-hydroxyacyl-CoA <=> Very-long-chain trans-2,3-dehydroacyl-CoA + H2O (R10827, EC 4.2.1.134). Catalysed by very-long-chain (3R)-3-hydroxyacyl-CoA dehydratase: EGR_04347, EGR_05080.
Very-long-chain trans-2,3-dehydroacyl-CoA => Long-chain acyl-CoA. Very-long-chain acyl-CoA + NADP+ <=> Very-long-chain trans-2,3-dehydroacyl-CoA + NADPH + H+ (R10828, EC 1.3.1.93). Catalysed by very-long-chain enoyl-CoA reductase: EGR_03533.

The pathway described above: Fatty acid elongation - Echinococcus granulosus (hydatid tapeworm)
KEGG pathway egl00062
Class: Metabolism > Lipid metabolism

Modules complete in this genome
Fatty acid elongation in endoplasmic reticulum (M00415)
